Organism: Drosophila melanogaster. Proteins placed by automatic annotation (unreviewed entries).

Sub-pathway: selenocysteinyl-tRNA(Sec) from L-seryl-tRNA(Sec) (archaeal/eukaryal route)
Step 2 of 2: O-phospho-L-seryl-tRNA(Sec):L-selenocysteinyl-tRNA synthase (EC 2.9.1.2). Genes: CG1427 (Q4V5N2), SecS (CG1427, Q9VNE3)
  O-phospho-L-seryl-tRNA(Sec) + selenophosphate + H2O = L-selenocysteinyl-tRNA(Sec) + 2 phosphate [RHEA:25041]

Not placed at a step:
Other members. Genes: CG1427-RC (A0ACM8PYU7)

Pathway: selenocysteinyl-tRNA(Sec) biosynthesis (aminoacyl-trna biosynthesis) in Drosophila melanogaster.
